MapMan bin: Protein biosynthesis > ribosome biogenesis > large ribosomal subunit (LSU) > LSU proteome > component RPL28
Species: Triticum turgidum
Database: MapMan bin assignment (PLAZA 5.0)
Identifier: 17.1.2.1.29
Parent bin: Protein biosynthesis > ribosome biogenesis > large ribosomal subunit (LSU) > LSU proteome

Genes assigned to this bin (13):
TRITD1Av1G205390, TRITD1Bv1G194970, TRITD2Bv1G034400, TRITD3Av1G169400, TRITD3Av1G217570, TRITD3Bv1G148070, TRITD3Bv1G250850, TRITD5Av1G060000, TRITD5Bv1G203620, TRITD6Av1G139820, TRITD6Bv1G003670, TRITD7Bv1G177610, TRITD7Bv1G215850
